Secondary metabolism > terpenoids > methylerythritol phosphate (MEP) pathway > 4-diphosphocytidyl-2-C-methyl-D-erythritol synthase
Erigeron canadensis, MapMan bin assignment (PLAZA 5.0)

Identifier: 9.1.2.4
Parent bin: Secondary metabolism > terpenoids > methylerythritol phosphate (MEP) pathway

Genes assigned to this bin (1):
- ECA246G0516
